IMP biosynthesis via de novo pathway in Listeria aquatica FSL S10-1188

Class: Purine metabolism. Proteins placed by automatic annotation (unreviewed entries).

Sub-pathway: IMP from 5-formamido-1-(5-phospho-D-ribosyl)imidazole-4-carboxamide
Step 1 of 1: IMP cyclohydrolase (EC 3.5.4.10); phosphoribosylaminoimidazolecarboxamide formyltransferase (EC 2.1.2.3). Genes: purH (MAQA_07077, W7B1P5)
  IMP + H2O = 5-formamido-1-(5-phospho-D-ribosyl)imidazole-4-carboxamide [RHEA:18445]
  (6R)-10-formyltetrahydrofolate + 5-amino-1-(5-phospho-beta-D-ribosyl)imidazole-4-carboxamide = 5-formamido-1-(5-phospho-D-ribosyl)imidazole-4-carboxamide + (6S)-5,6,7,8-tetrahydrofolate [RHEA:22192]

Sub-pathway: N(1)-(5-phospho-D-ribosyl)glycinamide from 5-phospho-alpha-D-ribose 1-diphosphate
Step 1 of 2: amidophosphoribosyltransferase (EC 2.4.2.14). Genes: purF (MAQA_07062, W7B0F8)
  5-phospho-beta-D-ribosylamine + L-glutamate + diphosphate = 5-phospho-alpha-D-ribose 1-diphosphate + L-glutamine + H2O [RHEA:14905]
Step 2 of 2: phosphoribosylamine--glycine ligase (EC 6.3.4.13). Genes: purD (MAQA_07082, W7B8Y5)
  5-phospho-beta-D-ribosylamine + glycine + ATP = N(1)-(5-phospho-beta-D-ribosyl)glycinamide + ADP + phosphate + H(+) [RHEA:17453]

Sub-pathway: N(2)-formyl-N(1)-(5-phospho-D-ribosyl)glycinamide from N(1)-(5-phospho-D-ribosyl)glycinamide (10-formyl THF route)
Step 1 of 1: phosphoribosylglycinamide formyltransferase 1 (EC 2.1.2.2). Genes: purN (MAQA_07072, W7AW82)
  N(1)-(5-phospho-beta-D-ribosyl)glycinamide + (6R)-10-formyltetrahydrofolate = N(2)-formyl-N(1)-(5-phospho-beta-D-ribosyl)glycinamide + (6S)-5,6,7,8-tetrahydrofolate + H(+) [RHEA:15053]

Sub-pathway: 5-amino-1-(5-phospho-D-ribosyl)imidazole from N(2)-formyl-N(1)-(5-phospho-D-ribosyl)glycinamide
Step 1 of 2: phosphoribosylformylglycinamidine synthase (EC 6.3.5.3). Genes: purL (MAQA_07057, W7B8Y2)
  N(2)-formyl-N(1)-(5-phospho-beta-D-ribosyl)glycinamide + L-glutamine + ATP + H2O = 2-formamido-N(1)-(5-O-phospho-beta-D-ribosyl)acetamidine + L-glutamate + ADP + phosphate + H(+) [RHEA:17129]
Step 1 of 2: phosphoribosylformylglycinamidine synthase (EC 6.3.5.3); glutaminase (EC 3.5.1.2). Genes: purQ (MAQA_07047, W7AW78)
  N(2)-formyl-N(1)-(5-phospho-beta-D-ribosyl)glycinamide + L-glutamine + ATP + H2O = 2-formamido-N(1)-(5-O-phospho-beta-D-ribosyl)acetamidine + L-glutamate + ADP + phosphate + H(+) [RHEA:17129]
  L-glutamine + H2O = L-glutamate + NH4(+) [RHEA:15889]
Step 2 of 2: phosphoribosylformylglycinamidine cyclo-ligase (EC 6.3.3.1). Genes: purM (MAQA_07067, W7BHX0)
  2-formamido-N(1)-(5-O-phospho-beta-D-ribosyl)acetamidine + ATP = 5-amino-1-(5-phospho-beta-D-ribosyl)imidazole + ADP + phosphate + H(+) [RHEA:23032]

Sub-pathway: 5-amino-1-(5-phospho-D-ribosyl)imidazole-4-carboxylate from 5-amino-1-(5-phospho-D-ribosyl)imidazole (N5-CAIR route)
Step 1 of 2: 5-(carboxyamino)imidazole ribonucleotide synthase (EC 6.3.4.18). Genes: purK (MAQA_07027, W7B1N7)
  5-amino-1-(5-phospho-beta-D-ribosyl)imidazole + hydrogencarbonate + ATP = 5-carboxyamino-1-(5-phospho-D-ribosyl)imidazole + ADP + phosphate + 2 H(+) [RHEA:19317]
Step 2 of 2: 5-(carboxyamino)imidazole ribonucleotide mutase (EC 5.4.99.18). Genes: purE (MAQA_07022, W7AW74)
  5-carboxyamino-1-(5-phospho-D-ribosyl)imidazole + H(+) = 5-amino-1-(5-phospho-D-ribosyl)imidazole-4-carboxylate [RHEA:13193]

Sub-pathway: 5-amino-1-(5-phospho-D-ribosyl)imidazole-4-carboxamide from 5-amino-1-(5-phospho-D-ribosyl)imidazole-4-carboxylate
Step 1 of 2: phosphoribosylaminoimidazolesuccinocarboxamide synthase (EC 6.3.2.6). Genes: purC (MAQA_07037, W7B0F4)
  5-amino-1-(5-phospho-D-ribosyl)imidazole-4-carboxylate + L-aspartate + ATP = (2S)-2-[5-amino-1-(5-phospho-beta-D-ribosyl)imidazole-4-carboxamido]succinate + ADP + phosphate + 2 H(+) [RHEA:22628]
Step 2 of 2: adenylosuccinate lyase (EC 4.3.2.2). Genes: MAQA_07032 (W7B8X9)
  N(6)-(1,2-dicarboxyethyl)-AMP = fumarate + AMP [RHEA:16853]
  (2S)-2-[5-amino-1-(5-phospho-beta-D-ribosyl)imidazole-4-carboxamido]succinate = 5-amino-1-(5-phospho-beta-D-ribosyl)imidazole-4-carboxamide + fumarate [RHEA:23920]
